L-tryptophan degradation via kynurenine pathway in Astatotilapia calliptera

Class: Amino-acid degradation. Proteins placed by automatic annotation (unreviewed entries).

Sub-pathway: L-kynurenine from L-tryptophan
Step 1 of 2: tryptophan 2,3-dioxygenase (EC 1.13.11.11). Genes: ENSACLG00000010615.2 (A0A3P8PEY9), TDO2 (A0A3P8PF07)
  L-tryptophan + O2 = N-formyl-L-kynurenine [RHEA:24536]
Step 2 of 2: arylformamidase (EC 3.5.1.9). Genes: AFMID (A0A3P8QHM3)
  N-formyl-L-kynurenine + H2O = L-kynurenine + formate + H(+) [RHEA:13009]
